3-deoxy-D-manno-octulosonate biosynthesis in Sphingobium chlorophenolicum L-1

Class: Carbohydrate biosynthesis. Proteins placed by automatic annotation (unreviewed entries).

Sub-pathway: 3-deoxy-D-manno-octulosonate from D-ribulose 5-phosphate
Step 2 of 3: 3-deoxy-8-phosphooctulonate synthase (EC 2.5.1.55). Genes: kdsA (Sphch_2011, F6EVC7)
  D-arabinose 5-phosphate + phosphoenolpyruvate + H2O = 3-deoxy-alpha-D-manno-2-octulosonate-8-phosphate + phosphate [RHEA:14053]
